N-acetylneuraminate degradation in Paenibacillus mucilaginosus 3016

Class: Amino-sugar metabolism. Proteins placed by automatic annotation (unreviewed entries).

Sub-pathway: D-fructose 6-phosphate from N-acetylneuraminate
Step 5 of 5: glucosamine-6-phosphate deaminase (EC 3.5.99.6). Genes: nagB (PM3016_1418, H6NEN9)
  alpha-D-glucosamine 6-phosphate + H2O = beta-D-fructose 6-phosphate + NH4(+) [RHEA:12172]
